MapMan bin: Nucleotide metabolism > purines > salvage pathway
Species: Cenchrus purpureus
Database: MapMan bin assignment (PLAZA 5.0)
Identifier: 6.1.3
Parent bin: Nucleotide metabolism > purines
Child terms with annotated genes: Nucleotide metabolism > purines > salvage pathway > adenine phosphoribosyltransferase (7); Nucleotide metabolism > purines > salvage pathway > hypoxanthine/guanine phosphoribosyltransferase (3); Nucleotide metabolism > purines > salvage pathway > adenosine kinase (5)

Nucleotide metabolism > purines > salvage pathway > adenine phosphoribosyltransferase (7):
GWHGAORA034948, GWHGAORA059810, GWHGAORA024440, GWHGAORA024431, GWHGAORA014370, GWHGAORA022360, GWHGAORA062237

Nucleotide metabolism > purines > salvage pathway > hypoxanthine/guanine phosphoribosyltransferase (3):
- GWHGAORA004221
- GWHGAORA004252
- GWHGAORA039167

Nucleotide metabolism > purines > salvage pathway > adenosine kinase (5):
- GWHGAORA022230
- GWHGAORA022263
- GWHGAORA024498
- GWHGAORA024552
- GWHGAORA059898
